Oxidative phosphorylation in Oceanospirillum multiglobuliferum

Class: Energy metabolism. Proteins placed by automatic annotation (unreviewed entries).

Member: cytochrome-c oxidase (EC 7.1.1.9). Genes: BTE48_02265 (A0A1T4LAG7), BTE48_04810 (A0A1T4LZG6)
  4 Fe(II)-[cytochrome c] + O2 + 8 H(+)(in) = 4 Fe(III)-[cytochrome c] + 2 H2O + 4 H(+)(out) [RHEA:11436]
Other members. Genes: BTE48_02280 (A0A1T4LAB5)
